# Vesicle trafficking > endocytic trafficking > Retromer-mediated protein recycling

Organism: Oryza sativa ssp. indica
Source: MapMan bin assignment (PLAZA 5.0)

Vesicle trafficking > endocytic trafficking > Retromer-mediated protein recycling > Retromer complex (5):
- OsR498G0203375600.01
- OsR498G0307223300.01
- OsR498G1018290700.01
- OsR498G1120561300.01
- OsR498G1221667300.01

Vesicle trafficking > endocytic trafficking > Retromer-mediated protein recycling > regulatory factor (SNX1) (1):
OsR498G0102384200.01

Vesicle trafficking > endocytic trafficking > Retromer-mediated protein recycling > regulatory factor (SNX2) (2):
- OsR498G0510585900.01
- OsR498G0102252800.01

Vesicle trafficking > endocytic trafficking > Retromer-mediated protein recycling > BLOC-1 regulatory complex (4):
- OsR498G1221400300.01
- OsR498G1220817600.01
- OsR498G1119310800.01
- OsR498G0203133400.01

Identifier: 22.4.2
Parent bin: Vesicle trafficking > endocytic trafficking
Child terms with annotated genes: Vesicle trafficking > endocytic trafficking > Retromer-mediated protein recycling > Retromer complex (5); Vesicle trafficking > endocytic trafficking > Retromer-mediated protein recycling > regulatory factor (SNX1) (1); Vesicle trafficking > endocytic trafficking > Retromer-mediated protein recycling > regulatory factor (SNX2) (2); Vesicle trafficking > endocytic trafficking > Retromer-mediated protein recycling > BLOC-1 regulatory complex (4)
